L-arginine biosynthesis in Clavibacter tessellarius

Class: Amino-acid biosynthesis. Proteins placed by automatic annotation (unreviewed entries).

Sub-pathway: N(2)-acetyl-L-ornithine from L-glutamate
Step 1 of 4: amino-acid N-acetyltransferase (EC 2.3.1.1); glutamate N-acetyltransferase (EC 2.3.1.35). Genes: argJ (B5P24_10500, A0A225C9G2)
  L-glutamate + acetyl-CoA = N-acetyl-L-glutamate + CoA + H(+) [RHEA:24292]
  N(2)-acetyl-L-ornithine + L-glutamate = N-acetyl-L-glutamate + L-ornithine [RHEA:15349]
Step 2 of 4: acetylglutamate kinase (EC 2.7.2.8). Genes: argB (B5P24_10505, A0A225C9P1)
  N-acetyl-L-glutamate + ATP = N-acetyl-L-glutamyl 5-phosphate + ADP [RHEA:14629]
Step 3 of 4: N-acetyl-gamma-glutamyl-phosphate reductase (EC 1.2.1.38). Genes: argC (B5P24_10495, A0A225CLY5)
  N-acetyl-L-glutamate 5-semialdehyde + phosphate + NADP(+) = N-acetyl-L-glutamyl 5-phosphate + NADPH + H(+) [RHEA:21588]

Sub-pathway: carbamoyl phosphate from bicarbonate
Step 1 of 1: carbamoyl-phosphate synthase (glutamine-hydrolyzing) (EC 6.3.5.5). Genes: carA (B5P24_11555, A0A225CFQ7)
  hydrogencarbonate + L-glutamine + 2 ATP + H2O = carbamoyl phosphate + L-glutamate + 2 ADP + phosphate + 2 H(+) [RHEA:18633]
  L-glutamine + H2O = L-glutamate + NH4(+) [RHEA:15889]
Step 1 of 1: carbamoyl-phosphate synthase (glutamine-hydrolyzing) (EC 6.3.5.5); carbamoyl-phosphate synthase (ammonia) (EC 6.3.4.16). Genes: carB (B5P24_11560, A0A225CPB1)
  hydrogencarbonate + L-glutamine + 2 ATP + H2O = carbamoyl phosphate + L-glutamate + 2 ADP + phosphate + 2 H(+) [RHEA:18633]
  hydrogencarbonate + NH4(+) + 2 ATP = carbamoyl phosphate + 2 ADP + phosphate + 2 H(+) [RHEA:18029]

Sub-pathway: L-arginine from L-ornithine and carbamoyl phosphate
Step 2 of 3: argininosuccinate synthase (EC 6.3.4.5). Genes: argG (B5P24_10520, A0A225CF84)
  L-citrulline + L-aspartate + ATP = 2-(N(omega)-L-arginino)succinate + AMP + diphosphate + H(+) [RHEA:10932]
Step 3 of 3: argininosuccinate lyase (EC 4.3.2.1). Genes: argH (B5P24_10525, A0A225CNS9)
  2-(N(omega)-L-arginino)succinate = fumarate + L-arginine [RHEA:24020]
